FMN biosynthesis in Aliivibrio wodanis

Class: Cofactor biosynthesis. Proteins placed by automatic annotation (unreviewed entries).

Sub-pathway: FMN from riboflavin (ATP route)
Step 1 of 1: riboflavin kinase (EC 2.7.1.26); FAD synthase (EC 2.7.7.2). Genes: ribF (AWOD_I_2214, A0A090IMZ9)
  riboflavin + ATP = FMN + ADP + H(+) [RHEA:14357]
  FMN + ATP + H(+) = FAD + diphosphate [RHEA:17237]
